EMBL GEMs Geodermatophilus siccatus DSM 45419: genome-scale metabolic model of Geodermatophilus siccatus DSM 45419
Built automatically with CarveMe from the RefSeq genome (Machado et al. 2018, PMID 30192979).

The model has 1583 reactions, 1123 metabolites and 927 genes. Metabolites by compartment: cytosol 816, periplasm 157, extracellular space 150.
The model file names no subsystems; reactions are grouped by the subsystem or pathway that their identifiers have in BiGG, VMH, KEGG or MetaCyc, so a group may be only a fragment of its pathway.

Subsystems (reactions, genes):
- Exchange and demand reactions: 153, 0
- Cofactor and Prosthetic Group Biosynthesis: 129, 114
- Cell Envelope Biosynthesis: 111, 50
- Transport, Inner Membrane: 102, 48
- Nucleotide Salvage Pathway: 95, 65
- Alternate Carbon Metabolism: 94, 99
- Glycerophospholipid metabolism: 87, 21
- Transport: 81, 71
- Membrane Lipid Metabolism: 51, 30
- Transport, Outer Membrane Porin: 47, 2
- Arginine and proline metabolism: 36, 37
- Transport, extracellular: 36, 22
- PHAs Metabolism: 24, 4
- Inorganic Ion Transport and Metabolism: 23, 19
- Purine and Pyrimidine Biosynthesis: 22, 25
- Glycolysis / Gluconeogenesis: 21, 31
- Tyrosine, Tryptophan, and Phenylalanine Metabolism: 19, 22
- Oxidative Phosphorylation: 19, 27
- Reactions with no subsystem: 18, 11
- Valine, leucine, and isoleucine metabolism: 17, 17
- Lysine metabolism: 16, 10
- Folate Metabolism: 16, 17
- Murein Recycling: 15, 7
- Histidine metabolism: 15, 17
- Transport, Outer Membrane: 14, 1
- Aromatic Compounds Degradation, B Ketoadipate pathway: 14, 21
- Pyruvate metabolism: 14, 19
- Methionine Metabolism: 14, 16
- Threonine and Lysine Metabolism: 13, 21
- Citric Acid Cycle: 12, 14
- Murein Biosynthesis: 11, 6
- Cysteine Metabolism: 10, 17
- Carbohydrates and related molecules: 9, 6
- Glycine and Serine Metabolism: 9, 16
- Pentose phosphate pathway: 9, 9
- Tyrosine metabolism: 8, 5
- 4 hydroxyphenylacetate catabolism: 7, 7
- Alanine and Aspartate Metabolism: 7, 13
- Nitrogen metabolism: 7, 4
- Anaplerotic Reactions: 7, 11
- Central Metabolism: 6, 12
- Redox Metabolism: 6, 7
- Lipids: 5, 5
- Sulfur metabolism: 5, 3
- Methylglyoxal Metabolism: 5, 8
- Fatty Acid Metabolism: 5, 2
- Amino acids and related molecules: 5, 3
- Vitamins and Cofactor Biosynthesis: 4, 4
- Butanoate metabolism: 4, 4
- TCA cycle: 4, 5
- Glycerolipid metabolism: 4, 9
- Polyprenyl Metabolism: 4, 1
- Valine, leucine and isoleucine degradation: 4, 4
- Aromatic Acid Breakdown: 3, 5
- Fatty Acid Degradation: 3, 8
- Nucleotide Metabolism: 3, 3
- Starch and sucrose metabolism: 3, 5
- Membrane bioenergetics: 3, 6
- Pyrimidine metabolism: 3, 2
- Fatty acid activation: 3, 6
- Galactose metabolism: 3, 1
- Glutamate metabolism: 3, 4
- Glyoxylate Metabolism: 3, 4
- Glyoxylate and dicarboxylate metabolism: 3, 8
- Glycine, serine, alanine, and threonine metabolism: 3, 3
- Mannan Metabolism: 3, 1
- Propanoate metabolism: 2, 7
- Nucleotides: 2, 3
- Purine synthesis: 2, 1
- Amino Acid Metabolism: 2, 3
- Purine metabolism: 2, 1
- Glycine, serine and threonine metabolism: 2, 4
- Aromatic Compound degradation: 2, 3
- Aromatic Compounds Degradation, Toluene Pathway: 2, 2
- Other Amino Acid Metabolism: 2, 5
- Secondary transporters: 2, 0
- Folate biosynthesis: 2, 1
- Riboflavin metabolism: 2, 2
- Channel-type facilitator: 2, 6
- Sugar Metabolism: 2, 1
- NAD Metabolism: 2, 2
- Biomass and maintenance functions: 2, 4
- Gluconeogenesis: 2, 3
- Respiration: 2, 2
- Cofactor Metabolism: 2, 2
- Benzoate degradation: 1, 2
- Urea cycle and metabolism of amino groups: 1, 1
- Aminosugars metabolism: 1, 1
- Vitamins & Cofactor Biosynthesis: 1, 1
- Pyruvate Met: 1, 1
- IMP Biosynthesis: 1, 3
- Ubiquinone Biosynthesis: 1, 1
- Alternate Carbon and Nitrogen source, Amines and Polyamines Metabolism: 1, 2
- Respiratory chain: 1, 2
- One carbon pool by folate: 1, 1
- Putative Transporters: 1, 1
- Calvin cycle/Pentose phosphate pathway: 1, 1
- Glutathione metabolism: 1, 1
- Citrate cycle (TCA cycle): 1, 1
- ICIT transport: 1, 1
- Photosynthesis: 1, 1
- Inositol phosphate metabolism: 1, 2
- 1 2 Propanediol Catabolism: 1, 1
- Inositol Metabolism: 1, 1
- Nicotinate and nicotinamide metabolism: 1, 1
- Other: 1, 0
- Photorespiration/Glyoxylate Degredation: 1, 1
- CoA Biosynthesis: 1, 1
- Vitamin B6 metabolism: 1, 2
- Fructose and mannose metabolism: 1, 1
- Oxidoreduction of electron transfer metabolites: 1, 1
- SUC transport: 1, 0
- Cofactor and Prosthetic Group Metabolism: 1, 5
- Nucleotide interconversion: 1, 0
- Thiamine metabolism: 1, 1
- Tryptophan metabolism: 1, 3
- Aminosugar metabolism: 1, 1
- UREA CYCLE: 1, 3

Biomass reaction Biomass reaction: 0.000215957 10-Formyltetrahydrofolate + 0.497466 L-Alanine + 0.000215957 S-Adenosyl-L-methionine + 0.286451 L-Arginine + 0.233442 L-Asparagine + 0.233442 L-Aspartate + 52.4155 ATP + 0.00504062 Calcium + 0.00504062 Chloride + 0.000557809 Coenzyme A + 9.68419e-05 Co2+ + 0.129292 CTP + 0.000686609 Cu2+ + 0.0886878 L-Cysteine + 0.0253397 DATP + 0.0261638 DCTP + 0.0261638 DGTP + 0.0253397 DTTP + 0.000215957 Flavin adenine dinucleotide oxidized + 0.00650293 Fe2+ + 0.00756142 Fe3+ + 0.254849 L-Glutamine + 0.254849 L-Glutamate + 0.59329 Glycine + 0.208303 GTP + 47.0666 H2O + 0.0917461 L-Histidine + 0.281354 L-Isoleucine + 0.189029 Potassium + 0.436303 L-Leucine + 0.332324 L-Lysine + 0.148832 L-Methionine + 0.00840103 Magnesium + 0.000215957 5,10-Methylenetetrahydrofolate + 0.000669178 Mn2+ + 9.68419e-05 Menaquinol 8 + 0.00177318 Nicotinamide adenine dinucleotide + 0.000432883 Nicotinamide adenine dinucleotide phosphate + 0.179414 L-Phenylalanine + 0.214074 L-Proline + 0.000215957 Pyridoxal 5'-phosphate + 0.000215957 Riboflavin + 0.208977 L-Serine + 0.004201 Sulfate + 0.000215957 5,6,7,8-Tetrahydrofolate + 0.000215957 Thiamine diphosphate + 0.245675 L-Threonine + 0.0550478 L-Tryptophan + 0.133541 L-Tyrosine + 0.0968419 Undecaprenyl-diphospho-N-acetylmuramoyl-(N-acetylglucosamine)-L-ala-D-glu-meso-2,6-diaminopimeloyl-D-ala-D-ala + 0.139553 UTP + 0.409798 L-Valine + 0.000330231 Zinc => 52.2462 ADP + 52.2462 H+ + 52.242 Phosphate + 0.749462 Diphosphate